Organism: Setaria viridis
Source: MapMan bin assignment (PLAZA 5.0)

Genes assigned to this bin (4):
LOC117842214, LOC117861413, LOC117840463, LOC117865427

MapMan bin: Cellular respiration > oxidative phosphorylation > cytochrome c oxidase complex > core components > component COX6b
Identifier: 2.4.5.1.7
Parent bin: Cellular respiration > oxidative phosphorylation > cytochrome c oxidase complex > core components
